Pathway: Two-component system - Nocardiopsis akebiae
KEGG pathway nake02020
Organism: Nocardiopsis akebiae (Prokaryotes > Bacteria > Actinomycetota > Nocardiopsis)
Derived from the reference map by orthology, which does not show that the pathway is active here.
Class: Environmental Information Processing > Signal transduction

Two-component signal transduction systems enable bacteria to sense, respond, and adapt to changes in their environment or in their intracellular state. Each two-component system consists of a sensor protein-histidine kinase (HK) and a response regulator (RR). In the prototypical two-component pathway, the sensor HK phosphorylates its own conserved His residue in response to a signal(s) in the environment. Subsequently, the phosphoryl group of HK is transferred onto a specific Asp residue on the RR. The activated RR can then effect changes in cellular physiology, often by regulating gene expression. Two-component pathways thus often enable cells to sense and respond to stimuli by inducing changes in transcription.

Interactions and regulation (reference wiring, genes placed by orthology)
- Orthophosphate is linked to KGD83_03410 [senX3] (relation type not given).
- KGD83_03410 [senX3] activates KGD83_03405 [regX3] by phosphorylation.
- KGD83_03405 [regX3] induces expression of pstS and KGD83_03410 [senX3].
- Potassium cation activates KGD83_17645 [kdpD]/KGD83_24330 [kdpD].
- KGD83_17645 [kdpD]/KGD83_24330 [kdpD] activates KGD83_17640 [kdpE]/KGD83_24335 [kdpE] by phosphorylation.
- KGD83_17060 [desK]/KGD83_17535 [desK]/KGD83_27675 [desK] activates KGD83_17065 [desR]/KGD83_20230 [desR]/KGD83_25735 [desR] by phosphorylation.
- KGD83_25750 [mprB] activates KGD83_25755 [mprA] by phosphorylation.
- KGD83_25755 [mprA] induces expression of KGD83_25740 [pepD]/KGD83_05780 [pepD].
- CO is linked to KGD83_01415 [devS]/KGD83_20025 [devS] (relation type not given).
- KGD83_01415 [devS]/KGD83_20025 [devS] activates KGD83_01410 [devR]/KGD83_20070 [devR] by phosphorylation.
- Nitric oxide is linked to KGD83_01415 [devS]/KGD83_20025 [devS] (relation type not given).
- KGD83_06500 [mtrB] activates KGD83_06495 [mtrA] by phosphorylation.
- KGD83_06495 [mtrA] induces expression of dnaA.
- KGD83_27070 [vanSAc] activates KGD83_27065 [vanRAc] by phosphorylation.
- KGD83_27065 [vanRAc] induces expression of KGD83_12610 [vanY]/KGD83_04795 [vanY].

Genes
- KGD83_14915: alkaline phosphatase D family protein [K01113; EC 3.1.3.1]
- KGD83_03410: two-component sensor histidine kinase [K07768; EC 2.7.13.3]
- KGD83_03405: response regulator transcription factor [K07776]
- pstS (KGD83_28090): phosphate ABC transporter substrate-binding protein PstS [K02040]
- pstS (KGD83_14205): phosphate ABC transporter substrate-binding protein PstS [K02040]
- KGD83_17645: sensor histidine kinase KdpD [K07646; EC 2.7.13.3]
- KGD83_24330: sensor histidine kinase KdpD [K07646; EC 2.7.13.3]
- KGD83_17640: response regulator [K07667]
- KGD83_24335: response regulator transcription factor [K07667]
- KGD83_16995: tripartite tricarboxylate transporter permease [K07793]
- KGD83_14800: tripartite tricarboxylate transporter permease [K07793]
- KGD83_16990: tripartite tricarboxylate transporter TctB family protein [K07794]
- KGD83_14795: tripartite tricarboxylate transporter TctB family protein [K07794]
- KGD83_16985: tripartite tricarboxylate transporter substrate binding protein [K07795]
- KGD83_14790: tripartite tricarboxylate transporter substrate binding protein [K07795]
- KGD83_10745: COX15/CtaA family protein [K02259; EC 1.17.99.9]
- KGD83_25750: HAMP domain-containing histidine kinase [K07653; EC 2.7.13.3]
- KGD83_25755: response regulator transcription factor [K07669]
- KGD83_25740: trypsin-like peptidase domain-containing protein [K08372; EC 3.4.21.-]
- KGD83_05780: trypsin-like peptidase domain-containing protein [K08372; EC 3.4.21.-]
- KGD83_06500: HAMP domain-containing histidine kinase [K07654; EC 2.7.13.3]
- KGD83_06495: response regulator transcription factor [K07670]
- dnaA (KGD83_00790): chromosomal replication initiator protein DnaA [K02313]
- KGD83_14825: metal ABC transporter substrate-binding protein [K11601]
- KGD83_14820: metal ABC transporter ATP-binding protein [K11603; EC 7.2.2.5]
- KGD83_14815: metal ABC transporter permease [K11602]
- KGD83_27070: HAMP domain-containing histidine kinase [K18351; EC 2.7.13.3]
- KGD83_27065: response regulator transcription factor [K18352]
- KGD83_12610: M15 family metallopeptidase [K07260; EC 3.4.17.14]
- KGD83_04795: D-alanyl-D-alanine carboxypeptidase family protein [K07260; EC 3.4.17.14]
- KGD83_01680: thiopeptide-type bacteriocin biosynthesis protein [K20483; EC 3.13.2.4]
- KGD83_01685: lanthionine synthetase C family protein [K20484; EC 3.13.2.4]
- KGD83_19625: CoA ester lyase [K01644; EC 4.1.3.34]
- KGD83_25760: CoA ester lyase [K01644; EC 4.1.3.34]
- KGD83_23990: NAD-dependent malic enzyme [K00027; EC 1.1.1.38]
- KGD83_06785: NADP-dependent malic enzyme [K00027; EC 1.1.1.38]
- KGD83_02870: nitrate reductase subunit alpha [K00370; EC 1.7.5.1, 1.7.99.-]
- narH (KGD83_02875): nitrate reductase subunit beta [K00371; EC 1.7.5.1, 1.7.99.-]
- narI (KGD83_02885): respiratory nitrate reductase subunit gamma [K00374; EC 1.7.5.1, 1.7.99.-]
- narJ (KGD83_02880): nitrate reductase molybdenum cofactor assembly chaperone [K00373]
- KGD83_17060: two-component sensor histidine kinase [K07778; EC 2.7.13.3]
- KGD83_17535: sensor histidine kinase [K07778; EC 2.7.13.3]
- KGD83_27675: sensor histidine kinase [K07778; EC 2.7.13.3]
- KGD83_17065: response regulator transcription factor [K07693]
- KGD83_20230: response regulator transcription factor [K07693]
- KGD83_25735: response regulator transcription factor [K07693]
- KGD83_01415: GAF domain-containing sensor histidine kinase [K07682; EC 2.7.13.3]
- KGD83_20025: GAF domain-containing protein [K07682; EC 2.7.13.3]
- KGD83_01410: response regulator transcription factor [K07695]
- KGD83_20070: response regulator transcription factor [K07695]
- cpaB (KGD83_22975): Flp pilus assembly protein CpaB [K02279]
- KGD83_22980: AAA family ATPase [K02282]
- KGD83_22995: CpaF family protein [K02283; EC 7.4.2.8]
- KGD83_00055: TadA family conjugal transfer-associated ATPase [K02283; EC 7.4.2.8]
- KGD83_19475: CpaF family protein [K02283; EC 7.4.2.8]
- KGD83_23000: type II secretion system F family protein [K12510]
- KGD83_00060: type II secretion system F family protein [K12510]
- KGD83_23005: type II secretion system F family protein [K12511]
- glnA (KGD83_20945): type I glutamate--ammonia ligase [K01915; EC 6.3.1.2]
- KGD83_20995: glutamine synthetase [K01915; EC 6.3.1.2]
- KGD83_24040: acetyl-CoA C-acetyltransferase [K00626; EC 2.3.1.9]
- KGD83_25400: acetyl-CoA C-acetyltransferase [K00626; EC 2.3.1.9]
- KGD83_04435: acetyl-CoA C-acetyltransferase [K00626; EC 2.3.1.9]
- KGD83_00120: Crp/Fnr family transcriptional regulator [K10914]
- KGD83_02925: glutaminase [K01425; EC 3.5.1.2]
- KGD83_24830: cytochrome ubiquinol oxidase subunit I [K00425; EC 7.1.1.7]
- KGD83_07175: cytochrome ubiquinol oxidase subunit I [K00425; EC 7.1.1.7]
- cydB (KGD83_24835): cytochrome d ubiquinol oxidase subunit II [K00426; EC 7.1.1.7]
- KGD83_23555: low molecular weight phosphotyrosine protein phosphatase [K25307; EC 3.1.3.48]
- wecB (KGD83_05955): UDP-N-acetylglucosamine 2-epimerase (non-hydrolyzing) [K01791; EC 5.1.3.14]
- KGD83_18895: pectin esterase [K01051; EC 3.1.1.11]
- KGD83_19025: cellulase family glycosylhydrolase [K01179; EC 3.2.1.4]
- KGD83_02355: glycoside hydrolase family 9 protein [K01179; EC 3.2.1.4]
- KGD83_04290: glycoside hydrolase family 6 protein [K01179; EC 3.2.1.4]
- KGD83_07605: glycoside hydrolase family 6 protein [K19668; EC 3.2.1.91]
